MapMan bin: Cytoskeleton organisation > actin and tubulin folding > Prefoldin co-chaperone complex
Species: Triticum turgidum
Database: MapMan bin assignment (PLAZA 5.0)
Identifier: 20.3.2
Parent bin: Cytoskeleton organisation > actin and tubulin folding
Child terms with annotated genes: Cytoskeleton organisation > actin and tubulin folding > Prefoldin co-chaperone complex > component PFD1 (2); Cytoskeleton organisation > actin and tubulin folding > Prefoldin co-chaperone complex > component PFD2 (3); Cytoskeleton organisation > actin and tubulin folding > Prefoldin co-chaperone complex > component PFD3 (2); Cytoskeleton organisation > actin and tubulin folding > Prefoldin co-chaperone complex > component PFD4 (2); Cytoskeleton organisation > actin and tubulin folding > Prefoldin co-chaperone complex > component PFD5 (1); Cytoskeleton organisation > actin and tubulin folding > Prefoldin co-chaperone complex > component PFD6 (2)

Cytoskeleton organisation > actin and tubulin folding > Prefoldin co-chaperone complex > component PFD1 (2):
TRITD2Av1G132640, TRITD2Bv1G124710

Cytoskeleton organisation > actin and tubulin folding > Prefoldin co-chaperone complex > component PFD2 (3):
TRITD2Bv1G221300, TRITD7Av1G010420, TRITD2Av1G258750

Cytoskeleton organisation > actin and tubulin folding > Prefoldin co-chaperone complex > component PFD3 (2):
TRITD5Bv1G043190 TRITD5Av1G046060

Cytoskeleton organisation > actin and tubulin folding > Prefoldin co-chaperone complex > component PFD4 (2):
TRITD5Av1G200140, TRITD5Bv1G195290

Cytoskeleton organisation > actin and tubulin folding > Prefoldin co-chaperone complex > component PFD5 (1):
TRITD1Bv1G105280

Cytoskeleton organisation > actin and tubulin folding > Prefoldin co-chaperone complex > component PFD6 (2):
TRITD3Av1G043240, TRITD3Bv1G051540
